A KEGG organism pathway
Organism: Raoultibacter timonensis (Prokaryotes > Bacteria > Actinomycetota > Raoultibacter)
The steps and any description are KEGG's general ones. This genome's genes are matched to them by orthology.

[Reactions]
  2-Hydroxy-1,4-benzoquinone <=> Benzene-1,2,4-triol. 2-Hydroxy-1,4-benzoquinone + NADH + H+ <=> Benzene-1,2,4-triol + NAD+ (R05399, EC 1.6.5.7). Catalysed by 2-hydroxy-1,4-benzoquinone reductase: CE91St31_14040.
  Benzamide => Benzoate. Benzamide + H2O <=> Benzoate + Ammonia (R05590, EC 3.5.1.4). Catalysed by amidase: CE91St31_30010, CE91St31_32320.

Name of this pathway: Aminobenzoate degradation - Raoultibacter timonensis
KEGG pathway rts00627
Class: Metabolism > Xenobiotics biodegradation and metabolism
